GMP biosynthesis in Bos indicus

Class: Purine metabolism. Proteins placed by automatic annotation (unreviewed entries).

Other members. Genes: GMPS (A0A6P5BN21)
